FAD biosynthesis in Actinokineospora bangkokensis

Class: Cofactor biosynthesis. Proteins placed by automatic annotation (unreviewed entries).

Sub-pathway: FAD from FMN
Step 1 of 1: FAD synthase (EC 2.7.7.2); riboflavin kinase (EC 2.7.1.26). Genes: BJP25_09995 (A0A1Q9LQ13)
  FMN + ATP + H(+) = FAD + diphosphate [RHEA:17237]
  riboflavin + ATP = FMN + ADP + H(+) [RHEA:14357]
